Glutathione metabolism in Allostella humosa

Class: Sulfur metabolism. Proteins placed by automatic annotation (unreviewed entries).

Member: gamma-glutamyltransferase (EC 2.3.2.2); glutathione gamma-glutamate hydrolase (EC 3.4.19.13). Genes: EDC65_4362 (A0A3N1KPM7), EDC65_3565 (A0A3N1KYH9), EDC65_4593 (A0A3N1L0M2)
  an N-terminal (5-L-glutamyl)-[peptide] + an alpha-amino acid = 5-L-glutamyl amino acid + an N-terminal L-alpha-aminoacyl-[peptide] [RHEA:23904]
  glutathione + H2O = L-cysteinylglycine + L-glutamate [RHEA:28807]
  an S-substituted glutathione + H2O = an S-substituted L-cysteinylglycine + L-glutamate [RHEA:59468]
Member: gamma-glutamyltransferase (EC 2.3.2.2); glutathione gamma-glutamate hydrolase (EC 3.4.19.13). Genes: EDC65_1187 (A0A3N1MH89)
  an N-terminal (5-L-glutamyl)-[peptide] + an alpha-amino acid = 5-L-glutamyl amino acid + an N-terminal L-alpha-aminoacyl-[peptide] [RHEA:23904]
  an S-substituted glutathione + H2O = an S-substituted L-cysteinylglycine + L-glutamate [RHEA:59468]
  glutathione + H2O = L-cysteinylglycine + L-glutamate [RHEA:28807]
Member: glutathione gamma-glutamate hydrolase (EC 3.4.19.13); gamma-glutamyltransferase (EC 2.3.2.2). Genes: EDC65_5488 (A0A3N1KR83)
  glutathione + H2O = L-cysteinylglycine + L-glutamate [RHEA:28807]
  an N-terminal (5-L-glutamyl)-[peptide] + an alpha-amino acid = 5-L-glutamyl amino acid + an N-terminal L-alpha-aminoacyl-[peptide] [RHEA:23904]
  an S-substituted glutathione + H2O = an S-substituted L-cysteinylglycine + L-glutamate [RHEA:59468]
Member: glutathione gamma-glutamate hydrolase (EC 3.4.19.13); gamma-glutamyltransferase (EC 2.3.2.2). Genes: EDC65_3504 (A0A3N1L136), EDC65_2014 (A0A3N1M969)
  glutathione + H2O = L-cysteinylglycine + L-glutamate [RHEA:28807]
  an S-substituted glutathione + H2O = an S-substituted L-cysteinylglycine + L-glutamate [RHEA:59468]
  an N-terminal (5-L-glutamyl)-[peptide] + an alpha-amino acid = 5-L-glutamyl amino acid + an N-terminal L-alpha-aminoacyl-[peptide] [RHEA:23904]
Member: glutathione gamma-glutamate hydrolase (EC 3.4.19.13); gamma-glutamyltransferase (EC 2.3.2.2). Genes: EDC65_2371 (A0A3N1LC01)
  an S-substituted glutathione + H2O = an S-substituted L-cysteinylglycine + L-glutamate [RHEA:59468]
  an N-terminal (5-L-glutamyl)-[peptide] + an alpha-amino acid = 5-L-glutamyl amino acid + an N-terminal L-alpha-aminoacyl-[peptide] [RHEA:23904]
  glutathione + H2O = L-cysteinylglycine + L-glutamate [RHEA:28807]
